EMBL GEMs Streptomonospora alba YIM 90003: Fatty Acid Metabolism
Organism: Streptomonospora alba YIM 90003
6 reactions and 2 genes.
The model file names no subsystems; reactions are grouped by the subsystem or pathway that their identifiers have in BiGG, VMH, KEGG or MetaCyc, so a group may be only a fragment of its pathway.

reaction | equation | compartment | EC | gene rule | PMID
Fatty acid synthase  n C140 | Dodecanoate (n-C12:0) + 3 H+ + Malonyl-CoA + 2 Nicotinamide adenine dinucleotide phosphate - reduced → CO2 + Coenzyme A + H2O + 2 Nicotinamide adenine dinucleotide phosphate + Tetradecanoate (n-C14:0) | cytosol | 2.3.1.85 | WP_040270118.1 | -
Malonyl-CoA Decarboxylase cytoplasmic | H+ + Malonyl-CoA → Acetyl-CoA + CO2 | cytosol | 4.1.1.9 | WP_040276438.1 | -
PLCD | H2O + Phosphatidyl 1D myo inositol → 1,2-Diacyl-sn-glycerol (dihexadecanoyl, n-C16:0) + H+ + 1D-myo-Inositol 1-phosphate | cytosol | - | - | -
PLIPA1E160 | H2O + Phosphatidylethanolamine (dihexadecanoyl, n-C16:0) → 2-Acyl-sn-glycero-3-phosphoethanolamine (n-C16:0) + H+ + Hexadecanoate (n-C16:0) | cytosol | 3.1.1.32 | - | -
PLIPA1E180 | H2O + Phosphatidylethanolamine (dioctadecanoyl, n-C18:0) → 2-Acyl-sn-glycero-3-phosphoethanolamine (n-C18:0) + H+ + Octadecanoate (n-C18:0) | cytosol | 3.1.1.32 | - | -
FAS200 | 3 H+ + Malonyl-CoA + 2 Nicotinamide adenine dinucleotide phosphate - reduced + Octadecanoate (n-C18:0) → CO2 + Coenzyme A + H2O + 2 Nicotinamide adenine dinucleotide phosphate + Arachidic acid | cytosol | - | - | -

Genes: WP_040270118.1, WP_040276438.1